# Pantothenate and CoA biosynthesis - Sedimentibacter sp. zth1
KEGG pathway sedz00770
Organism: Sedimentibacter sp. zth1 (Prokaryotes > Bacteria > other Bacillota > Sedimentibacter)
Derived from the reference map by orthology, which does not show that the pathway is active here.
Class: Metabolism > Metabolism of cofactors and vitamins

Coenzyme A biosynthesis, pantothenate => CoA (module M00120, partly present)
(1) Pantothenate => D-4'-Phosphopantothenate. ATP + Pantothenate <=> ADP + D-4'-Phosphopantothenate (R03018, EC 2.7.1.33). Catalysed by type III pantothenate kinase: JYG23_07200.
(2) D-4'-Phosphopantothenate => (R)-4'-Phosphopantothenoyl-L-cysteine. Reaction R04230 or R04231. No gene is listed for this step.
(3) (R)-4'-Phosphopantothenoyl-L-cysteine => Pantetheine 4'-phosphate. Reaction R03269. No gene is listed for this step.
(4) Pantetheine 4'-phosphate <=> Dephospho-CoA. ATP + Pantetheine 4'-phosphate <=> Diphosphate + Dephospho-CoA (R03035, EC 2.7.7.3). Catalysed by pantetheine-phosphate adenylyltransferase: coaD (JYG23_03900).
(5) Dephospho-CoA => CoA. ATP + Dephospho-CoA <=> ADP + CoA (R00130, EC 2.7.1.24). Catalysed by dephospho-CoA kinase: JYG23_06450.

Further reactions
- L-Valine <=> 3-Methyl-2-oxobutanoic acid. L-Valine + 2-Oxoglutarate <=> 3-Methyl-2-oxobutanoic acid + L-Glutamate (R01214, EC 2.6.1.42). Catalysed by branched-chain amino acid aminotransferase: JYG23_11555.
- 3-Aminopropanal => beta-Alanine. 3-Aminopropanal + NAD+ + H2O <=> beta-Alanine + NADH + H+ (R00904, EC 1.2.1.3). Catalysed by aldehyde dehydrogenase (NAD+): JYG23_12695.
- CoA + Apo-[acyl-carrier protein] => Acyl-carrier protein + Adenosine 3',5'-bisphosphate. CoA + Apo-[acyl-carrier protein] <=> Adenosine 3',5'-bisphosphate + Acyl-carrier protein (R01625, EC 2.7.8.7, 2.7.8.-). Catalysed by holo-[acyl-carrier protein] synthase: acpS (JYG23_00845); 4'-phosphopantetheinyl transferase: JYG23_13415.
- Pyruvate => (S)-2-Acetolactate. (S)-2-Acetolactate + CO2 <=> 2 Pyruvate (R00226, EC 2.2.1.6). Catalysed by acetolactate synthase I/II/III large subunit: JYG23_07340.
- Pantetheine => Pantetheine 4'-phosphate. ATP + Pantetheine <=> ADP + Pantetheine 4'-phosphate (R02971, EC 2.7.1.33). Catalysed by type III pantothenate kinase: JYG23_07200.
- N-((R)-Pantothenoyl)-L-cysteine => (R)-4'-Phosphopantothenoyl-L-cysteine. ATP + N-((R)-Pantothenoyl)-L-cysteine <=> ADP + (R)-4'-Phosphopantothenoyl-L-cysteine (R04391, EC 2.7.1.33). Catalysed by type III pantothenate kinase: JYG23_07200.
